D-gluconate degradation in Oreochromis niloticus

Class: Carbohydrate acid metabolism. Proteins placed by automatic annotation (unreviewed entries).

Member: gluconokinase (EC 2.7.1.12). Genes: LOC100694333 (A0A669D7Z3)
  D-gluconate + ATP = 6-phospho-D-gluconate + ADP + H(+) [RHEA:19433]
